EMBL GEMs Paracoccus contaminans RKI 16 01929T LMG 29738T CCM 8701T CIP 111112T: Tyrosine, Tryptophan, and Phenylalanine Metabolism
Organism: Paracoccus contaminans RKI 16 01929T LMG 29738T CCM 8701T CIP 111112T
21 reactions and 22 genes.
The model file names no subsystems; reactions are grouped by the subsystem or pathway that their identifiers have in BiGG, VMH, KEGG or MetaCyc, so a group may be only a fragment of its pathway.

- D-Erythrose 4-phosphate + H2O + Phosphoenolpyruvate => 2-Dehydro-3-deoxy-D-arabino-heptonate 7-phosphate + Phosphate in the cytosol. 3-deoxy-D-arabino-heptulosonate 7-phosphate synthetase (EC 2.5.1.54), encoded by WP_085378386.1.
- 2-Dehydro-3-deoxy-D-arabino-heptonate 7-phosphate => 3-Dehydroquinate + Phosphate in the cytosol. 3-dehydroquinate synthase (EC 4.2.3.4), encoded by WP_085378603.1.
- 3-Dehydroquinate => 3-Dehydroshikimate + H2O in the cytosol. 3-dehydroquinate dehydratase, irreversible (EC 4.2.1.10), encoded by WP_085376626.1.
- 3-Dehydroshikimate + H+ + NADPH <=> NADP+ + Shikimate in the cytosol. Shikimate dehydrogenase (EC 1.1.1.282), encoded by WP_085377314.1.
- ATP + Shikimate => ADP + H+ + Shikimate 5-phosphate in the cytosol. Shikimate kinase (EC 2.7.1.71), encoded by WP_085378604.1.
- Phosphoenolpyruvate + Shikimate 5-phosphate <=> 5-O-(1-Carboxyvinyl)-3-phosphoshikimate + Phosphate in the cytosol. 3-phosphoshikimate 1-carboxyvinyltransferase (EC 2.5.1.19), encoded by WP_085378010.1.
- 5-O-(1-Carboxyvinyl)-3-phosphoshikimate => Chorismate + Phosphate in the cytosol. Chorismate synthase (EC 4.2.3.5), encoded by WP_085377936.1.
- Chorismate + L-Glutamine => Anthranilate + L-Glutamate + H+ + Pyruvate in the cytosol. Anthranilate synthase (EC 4.1.3.27), encoded by WP_085376565.1 and WP_085376568.1.
- Anthranilate + 5-Phospho-alpha-D-ribose 1-diphosphate => Diphosphate + N-(5-Phospho-D-ribosyl)anthranilate in the cytosol. Anthranilate phosphoribosyltransferase (EC 2.4.2.18), encoded by WP_085376569.1.
- N-(5-Phospho-D-ribosyl)anthranilate => 1-(2-Carboxyphenylamino)-1-deoxy-D-ribulose 5-phosphate in the cytosol. Phosphoribosylanthranilate isomerase (irreversible) (EC 5.3.1.24), encoded by WP_085376465.1.
- 1-(2-Carboxyphenylamino)-1-deoxy-D-ribulose 5-phosphate + H+ => C'-(3-Indolyl)-glycerol 3-phosphate + CO2 + H2O in the cytosol. Indole-3-glycerol-phosphate synthase (EC 4.1.1.48), encoded by WP_085376571.1.
- C'-(3-Indolyl)-glycerol 3-phosphate + L-Serine => Glyceraldehyde 3-phosphate + H2O + L-Tryptophan in the cytosol. Tryptophan synthase (indoleglycerol phosphate) (EC 4.2.1.20), encoded by WP_085376466.1 and WP_085378393.1.
- C'-(3-Indolyl)-glycerol 3-phosphate => Glyceraldehyde 3-phosphate + Indole in the cytosol. Tryptophan synthase (indoleglycerol phosphate) (EC 4.2.1.20), encoded by WP_085378393.1.
- Indole + L-Serine => H2O + L-Tryptophan in the cytosol. Tryptophan synthase (indole) (EC 4.2.1.20), encoded by WP_085376466.1.
- 2-Oxoglutarate + L-Phenylalanine <=> L-Glutamate + Phenylpyruvate in the cytosol. Phenylalanine transaminase (EC 2.6.1.9), encoded by WP_085376482.1 or WP_085376566.1 or WP_085376872.1 or WP_085376955.1 or WP_085377704.1.
- 2-Oxoglutarate + L-Tyrosine <=> 3-(4-Hydroxyphenyl)pyruvate + L-Glutamate in the cytosol. Tyrosine transaminase (EC 2.6.1.1, 2.6.1.5, 2.6.1.57), encoded by WP_085376482.1 or WP_085376566.1 or WP_085376872.1 or WP_085377704.1.
- CoA + Phenylpyruvate + Ferredoxin (oxidized form 4:2) <=> CO2 + H+ + Phenylacetyl-CoA + Ferredoxin (reduced form 4:2) in the cytosol. Indolepyruvate ferredoxin oxidoreductase (phenylpyvurate), no gene assigned.
- Chorismate => Prephenate in the cytosol. Chorismate mutase (EC 5.4.99.5), encoded by WP_085376984.1.
- NAD+ + Prephenate => 3-(4-Hydroxyphenyl)pyruvate + CO2 + NADH in the cytosol. Prephenate dehydrogenase (EC 1.3.1.12), encoded by WP_085376481.1 or WP_085376984.1 or WP_085378010.1.
- H+ + Prephenate => CO2 + H2O + Phenylpyruvate in the cytosol. Prephenate dehydratase (EC 4.2.1.91), encoded by WP_085378904.1.
- H+ + Indolepyruvate <=> CO2 + Indole 3 acetaldehyde in the cytosol. Indole 3 pyruvate decarboxylase (EC 4.1.1.74), no gene assigned.

Genes: WP_085376569.1, WP_085376565.1, WP_085376568.1, WP_085376984.1, WP_085377936.1, WP_085378386.1, WP_085378603.1, WP_085376626.1, WP_085376571.1, WP_085376482.1, WP_085376566.1, WP_085376872.1, WP_085376955.1, WP_085377704.1, WP_085376481.1, WP_085378010.1, WP_085378904.1, WP_085376465.1, WP_085377314.1, WP_085378604.1, WP_085376466.1, WP_085378393.1